Pathway: Pancreatic cancer - Panthera uncia (snow leopard)
KEGG pathway puc05212
Organism: Panthera uncia (snow leopard) (Eukaryotes > Animals > Mammals > Carnivora)
The steps and any description are KEGG's general ones. This genome's genes are matched to them by orthology.
Class: Human Diseases > Cancer: specific types

[Interactions and regulation (reference wiring, genes placed by orthology)]
  KRAS activates PIK3CD group (PIK3CD, PIK3CB, PIK3CA, PIK3R3, PIK3R2, PIK3R1), BRAF/RAF1/ARAF and RALGDS.
  BRAF/RAF1/ARAF activates MAP2K1 by phosphorylation.
  MAP2K1 activates MAPK1/MAPK3 and MAPK8 group (MAPK8, MAPK9, 125916877 [JNK], 125917114 [JNK]) by phosphorylation.
  RALGDS activates RALA/RALB.
  RALA/RALB activates RALBP1 and PLD1/PLD2.
  PLD1/PLD2 activates Phosphatidate.
  RALBP1 inhibits RAC1 group (RAC1, CDC42, RAC2, RAC3, 125928145 [CDC42]).
  Phosphatidylinositol-3,4,5-trisphosphate activates PIK3CD group, ARHGEF6 and AKT1/AKT2/AKT3.
  ARHGEF6 activates RAC1/RAC2/RAC3.
  RAC1/RAC2/RAC3 activates NFKB1/RELA.
  AKT1/AKT2/AKT3 activates CHUK/IKBKB/IKBKG by phosphorylation.
  AKT1/AKT2/AKT3 inhibits BAD and CASP9 by phosphorylation.
  BAD inhibits BCL2L1.
  CHUK/IKBKB/IKBKG activates NFKB1/RELA.
  TGFA activates EGFR.
  EGFR binds ERBB2.
  EGF activates EGFR.
  The complex of ERBB2 + EGFR activates JAK1.
  The complex of ERBB2 + EGFR acts indirectly on PIK3CD group.
  PIK3CD group activates Phosphatidylinositol-3,4,5-trisphosphate.
  AKT1/AKT2/AKT3 activates BCL2L1.
  AKT1/AKT2/AKT3 acts indirectly on NFKB1/RELA.
  AKT1/AKT2/AKT3 activates MTOR by phosphorylation.
  MTOR activates RPS6KB1/RPS6KB2.
  NFKB1/RELA induces expression of VEGFA.
  JAK1 activates STAT3 and STAT1 by phosphorylation.
  STAT1 induces expression of VEGFA.
  STAT3 induces expression of VEGFA.
  CDK4/CDK6 binds CCND1.
  TP53 has lost its interaction with CDKN1A, GADD45A/GADD45G/GADD45B, BAX, BAK1, DDB2 and POLK.
  The complex of CDK4/CDK6 + CCND1 phosphorylates RB1.
  RB1 dissociates from E2F1/E2F2/E2F3.
  TGFB1/TGFB2/TGFB3 activates the complex of TGFBR1 + TGFBR2.
  The complex of TGFBR1 + TGFBR2 activates SMAD2/SMAD3 by phosphorylation.
  SMAD2/SMAD3 binds SMAD4.
  TGFBR1 binds TGFBR2.
  BRCA2 binds RAD51.

[Genes]
  PIK3CD (125913143): LOW QUALITY PROTEIN: phosphatidylinositol 4,5-bisphosphate 3-kinase catalytic subunit delta isoform [K00922; EC 2.7.1.153]
  PIK3CB (125921289): phosphatidylinositol 4,5-bisphosphate 3-kinase catalytic subunit beta isoform isoform X1 [K00922; EC 2.7.1.153]
  PIK3CA (125921850): phosphatidylinositol 4,5-bisphosphate 3-kinase catalytic subunit alpha isoform [K00922; EC 2.7.1.153]
  PLD1 (125921164): phospholipase D1 isoform X1 [K01115; EC 3.1.4.4]
  PLD2 (125927093): phospholipase D2 [K01115; EC 3.1.4.4]
  CDK4 (125919257): cyclin-dependent kinase 4 isoform X1 [K02089; EC 2.7.11.22]
  CDK6 (125930419): cyclin-dependent kinase 6 [K02091; EC 2.7.11.22]
  BAD (125931741): Bcl-2-antagonist of cell death [K02158]
  BAX (125915138): apoptosis regulator BAX [K02159]
  NFKB1 (125923687): nuclear factor NF-kappa-B p105 subunit isoform X1 [K02580]
  PIK3R3 (125913493): phosphatidylinositol 3-kinase regulatory subunit gamma isoform X1 [K02649]
  PIK3R2 (125929237): phosphatidylinositol 3-kinase regulatory subunit beta isoform X1 [K02649]
  PIK3R1 (125935698): phosphatidylinositol 3-kinase regulatory subunit alpha isoform X1 [K02649]
  POLK (125935748): DNA polymerase kappa isoform X1 [K03511; EC 2.7.7.7]
  EGF (125923024): pro-epidermal growth factor isoform X1 [K04357]
  EGFR (125929783): epidermal growth factor receptor [K04361; EC 2.7.10.1]
  BRAF (125930477): serine/threonine-protein kinase B-raf [K04365; EC 2.7.11.1]
  RAF1 (125930728): RAF proto-oncogene serine/threonine-protein kinase isoform X1 [K04366; EC 2.7.11.1]
  MAP2K1 (125910082): dual specificity mitogen-activated protein kinase kinase 1 [K04368; EC 2.7.12.2]
  MAPK1 (125914884): mitogen-activated protein kinase 1 isoform X1 [K04371; EC 2.7.11.24]
  MAPK3 (125928028): mitogen-activated protein kinase 3 isoform X1 [K04371; EC 2.7.11.24]
  TGFBR2 (125921386): TGF-beta receptor type-2 isoform X1 [K04388; EC 2.7.11.30]
  RAC1 (125928294): ras-related C3 botulinum toxin substrate 1 isoform X1 [K04392]
  CDC42 (125912993): cell division control protein 42 homolog isoform X1 [K04393]
  125928145: cell division control protein 42 homolog [K04393]
  CASP9 (125913078): caspase-9 [K04399; EC 3.4.22.62]
  GADD45A (125912521): growth arrest and DNA damage-inducible protein GADD45 alpha [K04402]
  GADD45G (125929753): growth arrest and DNA damage-inducible protein GADD45 gamma [K04402]
  GADD45B (125930526): growth arrest and DNA damage-inducible protein GADD45 beta isoform X1 [K04402]
  125916877: mitogen-activated protein kinase 10-like [K04440; EC 2.7.11.24]
  125917114: mitogen-activated protein kinase 10 [K04440; EC 2.7.11.24]
  MAPK8 (125933328): mitogen-activated protein kinase 8 isoform X1 [K04440; EC 2.7.11.24]
  MAPK9 (125935352): mitogen-activated protein kinase 9 isoform X1 [K04440; EC 2.7.11.24]
  TP53 (125927023): LOW QUALITY PROTEIN: cellular tumor antigen p53 [K04451]
  AKT1 (125909102): RAC-alpha serine/threonine-protein kinase [K04456; EC 2.7.11.1]
  AKT2 (125915806): RAC-beta serine/threonine-protein kinase isoform X1 [K04456; EC 2.7.11.1]
  AKT3 (125925091): RAC-gamma serine/threonine-protein kinase isoform X1 [K04456; EC 2.7.11.1]
  CHUK (125932873): inhibitor of nuclear factor kappa-B kinase subunit alpha isoform X1 [K04467; EC 2.7.11.10]
  RAD51 (125909866): DNA repair protein RAD51 homolog 1 [K04482]
  SMAD2 (125914628): mothers against decapentaplegic homolog 2 [K04500]
  SMAD4 (125914595): mothers against decapentaplegic homolog 4 [K04501]
  CCND1 (125930010): G1/S-specific cyclin-D1 [K04503]
  BCL2L1 (125936704): bcl-2-like protein 1 isoform X1 [K04570]
  TGFBR1 (125920171): TGF-beta receptor type-1 isoform X1 [K04674; EC 2.7.11.30]
  RPS6KB1 (125926762): ribosomal protein S6 kinase beta-1 isoform X1 [K04688; EC 2.7.11.1]
  RPS6KB2 (125930574): ribosomal protein S6 kinase beta-2 isoform X1 [K04688; EC 2.7.11.1]
  STAT3 (125926571): signal transducer and activator of transcription 3 isoform X1 [K04692]
  RELA (125912163): transcription factor p65 [K04735]
  ERBB2 (125926482): receptor tyrosine-protein kinase erbB-2 [K05083; EC 2.7.10.1]
  VEGFA (125938202): vascular endothelial growth factor A [K05448]
  ARHGEF6 (125932009): rho guanine nucleotide exchange factor 6 isoform X1 [K05729]
  RB1 (125933773): retinoblastoma-associated protein isoform X1 [K06618]
  E2F3 (125908499): transcription factor E2F3 [K06620]
  CDKN1A (125938307): cyclin-dependent kinase inhibitor 1A [K06625]
  MTOR (125913121): serine/threonine-protein kinase mTOR [K07203; EC 2.7.11.1]
  IKBKB (125923306): inhibitor of nuclear factor kappa-B kinase subunit beta isoform X1 [K07209; EC 2.7.11.10]
  IKBKG (125932096): inhibitor of nuclear factor kappa-B kinase subunit gamma [K07210]
  KRAS (125918906): GTPase KRas isoform X1 [K07827]
  RALA (125930748): ras-related protein Ral-A [K07834]
  RALB (125911927): ras-related protein Ral-B [K07835]
  RAC2 (125919577): Ras-related C3 botulinum toxin substrate 2 [K07860]
  RAC3 (125927618): Ras-related C3 botulinum toxin substrate 3 [K07861]
  RALGDS (125922835): ral guanine nucleotide dissociation stimulator [K08732]
  RALBP1 (125914823): ralA-binding protein 1 [K08773]
  TGFA (125937079): protransforming growth factor alpha [K08774]
  BRCA2 (125933696): LOW QUALITY PROTEIN: breast cancer type 2 susceptibility protein [K08775]
  ARAF (125931647): serine/threonine-protein kinase A-Raf [K08845; EC 2.7.11.1]
  E2F2 (125912975): transcription factor E2F2 [K09389]
  DDB2 (125933993): DNA damage-binding protein 2 isoform X1 [K10140]
  JAK1 (125913423): tyrosine-protein kinase JAK1 [K11217; EC 2.7.10.2]
  STAT1 (125911435): signal transducer and activator of transcription 1-alpha/beta [K11220]
  TGFB1 (125915432): transforming growth factor beta-1 proprotein isoform X1 [K13375]
  TGFB2 (125925521): transforming growth factor beta-2 proprotein isoform X1 [K13376]
  TGFB3 (125908676): transforming growth factor beta-3 proprotein [K13377]
  BAK1 (125938359): Bcl-2 homologous antagonist/killer [K14021]
  E2F1 (125936106): transcription factor E2F1 [K17454]
  SMAD3 (125910090): mothers against decapentaplegic homolog 3 [K23605]
